Pathway: Porphyrin metabolism - Nakamurella sp. PAMC28650
KEGG pathway naka00860
Organism: Nakamurella sp. PAMC28650 (Prokaryotes > Bacteria > Actinomycetota > Nakamurella)
The steps and any description are KEGG's general ones. This genome's genes are matched to them by orthology.
Class: Metabolism > Metabolism of cofactors and vitamins

[Cobalamin biosynthesis, cobyrinate a,c-diamide => cobalamin (module M00122, complete in this genome)]
1. Cob(II)yrinate a,c diamide => Adenosyl cobyrinate a,c diamide. 2 ATP + 2 Cob(II)yrinate a,c diamide + [Reduced NADPH---hemoprotein reductase] <=> 2 Triphosphate + 2 Adenosyl cobyrinate a,c diamide + [Oxidized NADPH---hemoprotein reductase] (R12184, EC 2.5.1.17). Catalysed by cob(I)alamin adenosyltransferase: H7F38_18300; cob(I)alamin adenosyltransferase: cobO (H7F38_21795).
2. Adenosyl cobyrinate a,c diamide => Adenosyl cobyrinate hexaamide. Adenosyl cobyrinate a,c diamide + 4 L-Glutamine + 4 ATP + 4 H2O <=> Adenosyl cobyrinate hexaamide + 4 L-Glutamate + 4 Orthophosphate + 4 ADP (R05225, EC 6.3.5.10). Catalysed by adenosylcobyric acid synthase: H7F38_22180.
3. Adenosyl cobyrinate hexaamide => Adenosyl cobinamide. ATP + Adenosyl cobyrinate hexaamide + (R)-1-Aminopropan-2-ol <=> ADP + Orthophosphate + Adenosyl cobinamide (R07302, EC 6.3.1.10). Catalysed by adenosylcobinamide-phosphate synthase: H7F38_21765.
4. Adenosyl cobinamide => Adenosyl cobinamide phosphate. Adenosyl cobinamide + ATP <=> Adenosyl cobinamide phosphate + ADP (R05221, EC 2.7.1.156). Catalysed by adenosylcobinamide kinase / adenosylcobinamide-phosphate guanylyltransferase: cobU (H7F38_21770). Alternatively: Adenosyl cobinamide + GTP <=> Adenosyl cobinamide phosphate + GDP (R06558, EC 2.7.1.156). Catalysed by adenosylcobinamide kinase / adenosylcobinamide-phosphate guanylyltransferase: cobU.
  Alternative to steps 3-4: Adenosyl cobyrinate hexaamide => Adenosyl cobinamide phosphate. Adenosyl cobyrinate hexaamide + D-1-Aminopropan-2-ol O-phosphate + ATP <=> Adenosyl cobinamide phosphate + ADP + Orthophosphate (R06529, EC 6.3.1.10). Catalysed by adenosylcobinamide-phosphate synthase: H7F38_21765.
5. Adenosyl cobinamide phosphate => Adenosine-GDP-cobinamide. Adenosyl cobinamide phosphate + GTP <=> Adenosine-GDP-cobinamide + Diphosphate (R05222, EC 2.7.7.62). Catalysed by adenosylcobinamide kinase / adenosylcobinamide-phosphate guanylyltransferase: cobU.
6. New starting compound: Dimethylbenzimidazole => N1-(5-Phospho-alpha-D-ribosyl)-5,6-dimethylbenzimidazole. Nicotinate D-ribonucleotide + Dimethylbenzimidazole <=> Nicotinate + N1-(5-Phospho-alpha-D-ribosyl)-5,6-dimethylbenzimidazole + H+ (R04148, EC 2.4.2.21). Catalysed by nicotinate-nucleotide--dimethylbenzimidazole phosphoribosyltransferase: bluB (H7F38_18025), H7F38_21565.
7. N1-(5-Phospho-alpha-D-ribosyl)-5,6-dimethylbenzimidazole => alpha-Ribazole. N1-(5-Phospho-alpha-D-ribosyl)-5,6-dimethylbenzimidazole + H2O <=> alpha-Ribazole + Orthophosphate (R04594, EC 3.1.3.73). Catalysed by ribonuclease H / adenosylcobalamin/alpha-ribazole phosphatase: H7F38_15055.
8. Adenosine-GDP-cobinamide + alpha-Ribazole => Cobamide coenzyme. Cobamide coenzyme + GMP <=> Adenosine-GDP-cobinamide + alpha-Ribazole (R05223, EC 2.7.8.26). Catalysed by adenosylcobinamide-GDP ribazoletransferase: H7F38_21775.

[Heme biosynthesis, bacteria, glutamyl-tRNA => coproporphyrin III => heme (module M00926, complete in this genome)]
1. L-Glutamyl-tRNA(Glu) => (S)-4-Amino-5-oxopentanoate. L-Glutamyl-tRNA(Glu) + NADPH + H+ <=> (S)-4-Amino-5-oxopentanoate + tRNA(Glu) + NADP+ (R04109, EC 1.2.1.70). Catalysed by glutamyl-tRNA reductase: H7F38_21395.
2. (S)-4-Amino-5-oxopentanoate => 5-Aminolevulinate. 5-Aminolevulinate <=> (S)-4-Amino-5-oxopentanoate (R02272, EC 5.4.3.8). Catalysed by glutamate-1-semialdehyde 2,1-aminomutase: H7F38_02070, hemL (H7F38_21435).
3. 5-Aminolevulinate => Porphobilinogen. 2 5-Aminolevulinate <=> Porphobilinogen + 2 H2O (R00036, EC 4.2.1.24). Catalysed by porphobilinogen synthase: hemB (H7F38_21430).
4. Porphobilinogen => Hydroxymethylbilane. 4 Porphobilinogen + H2O <=> Hydroxymethylbilane + 4 Ammonia (R00084, EC 2.5.1.61). Catalysed by hydroxymethylbilane synthase: hemC (H7F38_21420).
5. Hydroxymethylbilane => Uroporphyrinogen III. Hydroxymethylbilane <=> Uroporphyrinogen III + H2O (R03165, EC 4.2.1.75). Catalysed by uroporphyrinogen-III synthase: H7F38_02420, H7F38_17690; uroporphyrinogen III methyltransferase / synthase: H7F38_09090.
6. Uroporphyrinogen III => Coproporphyrinogen III. Uroporphyrinogen III <=> Coproporphyrinogen III + 4 CO2 (R03197, EC 4.1.1.37). Catalysed by uroporphyrinogen decarboxylase: hemE (H7F38_21400).
7. Coproporphyrinogen III => Coproporphyrin III. Coproporphyrinogen III + 3 Oxygen <=> Coproporphyrin III + 3 Hydrogen peroxide (R04178, EC 1.3.3.15). Catalysed by protoporphyrinogen/coproporphyrinogen III oxidase: H7F38_21405.
8. Coproporphyrin III => Fe-coproporphyrin III. Fe-coproporphyrin III + 2 H+ <=> Coproporphyrin III + Fe2+ (R11329, EC 4.99.1.9). Catalysed by protoporphyrin/coproporphyrin ferrochelatase: H7F38_21415.
9. Fe-coproporphyrin III => Heme. Fe-coproporphyrin III + 2 Hydrogen peroxide <=> Heme + 2 CO2 + 4 H2O (R11522, EC 1.3.98.5). Catalysed by hydrogen peroxide-dependent heme synthase: H7F38_21410.

[Siroheme biosynthesis, glutamyl-tRNA => siroheme (module M00846, complete in this genome)]
1. L-Glutamyl-tRNA(Glu) => (S)-4-Amino-5-oxopentanoate. Reaction R04109 (H7F38_21395), as in step 1 of module M00926.
2. (S)-4-Amino-5-oxopentanoate => 5-Aminolevulinate. Reaction R02272 (H7F38_02070, hemL), as in step 2 of module M00926.
3. 5-Aminolevulinate => Porphobilinogen. Reaction R00036 (hemB), as in step 3 of module M00926.
4. Porphobilinogen => Hydroxymethylbilane. Reaction R00084 (hemC), as in step 4 of module M00926.
5. Hydroxymethylbilane => Uroporphyrinogen III. Reaction R03165 (H7F38_02420, H7F38_17690, H7F38_09090), as in step 5 of module M00926.
6. Uroporphyrinogen III => Precorrin 2. 2 S-Adenosyl-L-methionine + Uroporphyrinogen III <=> 2 S-Adenosyl-L-homocysteine + Precorrin 2 (R03194, EC 2.1.1.107). Catalysed by uroporphyrin-III C-methyltransferase / precorrin-2 dehydrogenase / sirohydrochlorin ferrochelatase: cobA (H7F38_17630), cobA (H7F38_21785); uroporphyrinogen III methyltransferase / synthase: H7F38_09090.
7. Precorrin 2 => Sirohydrochlorin. Precorrin 2 + NAD+ <=> Sirohydrochlorin + NADH + H+ (R03947, EC 1.3.1.76). Catalysed by uroporphyrin-III C-methyltransferase / precorrin-2 dehydrogenase / sirohydrochlorin ferrochelatase: cobA.
8. Sirohydrochlorin => Siroheme. Siroheme + 2 H+ <=> Fe2+ + Sirohydrochlorin (R02864, EC 4.99.1.4). Catalysed by uroporphyrin-III C-methyltransferase / precorrin-2 dehydrogenase / sirohydrochlorin ferrochelatase: cobA.

[Heme biosynthesis, plants and bacteria, glutamate => heme (module M00121, partly present)]
1. L-Glutamate => L-Glutamyl-tRNA(Glu). tRNA(Glu) + L-Glutamate + ATP <=> L-Glutamyl-tRNA(Glu) + Diphosphate + AMP (R05578, EC 6.1.1.17). Catalysed by glutamyl-tRNA synthetase: gluQRS (H7F38_06675), H7F38_21660.
2. L-Glutamyl-tRNA(Glu) => (S)-4-Amino-5-oxopentanoate. Reaction R04109 (H7F38_21395), as in step 1 of module M00926.
3. (S)-4-Amino-5-oxopentanoate => 5-Aminolevulinate. Reaction R02272 (H7F38_02070, hemL), as in step 2 of module M00926.
4. 5-Aminolevulinate => Porphobilinogen. Reaction R00036 (hemB), as in step 3 of module M00926.
5. Porphobilinogen => Hydroxymethylbilane. Reaction R00084 (hemC), as in step 4 of module M00926.
6. Hydroxymethylbilane => Uroporphyrinogen III. Reaction R03165 (H7F38_02420, H7F38_17690, H7F38_09090), as in step 5 of module M00926.
7. Uroporphyrinogen III => Coproporphyrinogen III. Reaction R03197 (hemE), as in step 6 of module M00926.
8. Coproporphyrinogen III => Protoporphyrinogen IX. Reaction R03220 or R06895. No gene is listed for this step.
9. Protoporphyrinogen IX => Protoporphyrin. Protoporphyrinogen IX + 3 Oxygen <=> Protoporphyrin + 3 Hydrogen peroxide (R03222, EC 1.3.3.4). Catalysed by protoporphyrinogen/coproporphyrinogen III oxidase: H7F38_21405. Alternatively: Protoporphyrinogen IX + 3 Quinone <=> Protoporphyrin + 3 Hydroquinone (R09489, EC 1.3.5.3). Catalysed by menaquinone-dependent protoporphyrinogen oxidase: H7F38_01775.
10. Protoporphyrin => Heme. Protoporphyrin + Fe2+ <=> Heme + 2 H+ (R00310, EC 4.98.1.1). Catalysed by protoporphyrin/coproporphyrin ferrochelatase: H7F38_21415.

[Cobalamin biosynthesis, aerobic, uroporphyrinogen III => precorrin 2 => cobyrinate a,c-diamide (module M00925, partly present)]
1. Uroporphyrinogen III => Precorrin 2. Reaction R03194 (cobA, H7F38_09090), as in step 6 of module M00846.
2. Precorrin 2 => Precorrin 3A. S-Adenosyl-L-methionine + Precorrin 2 <=> S-Adenosyl-L-homocysteine + Precorrin 3A + H+ (R03948, EC 2.1.1.130). Catalysed by precorrin-2 C20-methyltransferase / precorrin-3B C17-methyltransferase: H7F38_21845.
3. Precorrin 3A => Precorrin 3B. Reaction R05217. No gene is listed for this step.
4. Precorrin 3B => Precorrin 4. S-Adenosyl-L-methionine + Precorrin 3B <=> S-Adenosyl-L-homocysteine + Precorrin 4 (R05180, EC 2.1.1.131). Catalysed by precorrin-2 C20-methyltransferase / precorrin-3B C17-methyltransferase: H7F38_21845.
5. Precorrin 4 => Precorrin 5. S-Adenosyl-L-methionine + Precorrin 4 <=> S-Adenosyl-L-homocysteine + Precorrin 5 (R05181, EC 2.1.1.133). Catalysed by precorrin-4/cobalt-precorrin-4 C11-methyltransferase: H7F38_21810.
6. Precorrin 5 => Precorrin 6X. Precorrin 6X + Acetate + S-Adenosyl-L-homocysteine <=> Precorrin 5 + S-Adenosyl-L-methionine + H2O (R05219, EC 2.1.1.152). Catalysed by precorrin-6A synthase: H7F38_12845.
7. Precorrin 6X => Precorrin 6Y. Precorrin 6Y + NADP+ <=> Precorrin 6X + NADPH + H+ (R05150, EC 1.3.1.54). Catalysed by precorrin-6A/cobalt-precorrin-6A reductase: H7F38_21760.
8. Precorrin 6Y => Precorrin 8X. 2 S-Adenosyl-L-methionine + Precorrin 6Y <=> 2 S-Adenosyl-L-homocysteine + Precorrin 8X + CO2 (R05149, EC 2.1.1.132). Catalysed by precorrin-6B C5,15-methyltransferase / cobalt-precorrin-6B C5,C15-methyltransferase: cbiE (H7F38_21805).
9. Precorrin 8X <=> Hydrogenobyrinate (R05177, EC 5.4.99.61). Catalysed by precorrin-8X/cobalt-precorrin-8 methylmutase: H7F38_21850.
10. Hydrogenobyrinate => Hydrogenobyrinate a,c diamide. Hydrogenobyrinate + 2 L-Glutamine + 2 ATP + 2 H2O <=> Hydrogenobyrinate a,c diamide + 2 Orthophosphate + 2 L-Glutamate + 2 ADP (R05224, EC 6.3.5.9). Catalysed by cobyrinic acid a,c-diamide synthase: H7F38_21790.
11. Hydrogenobyrinate a,c diamide => Cob(II)yrinate a,c diamide. Hydrogenobyrinate a,c diamide + Cobalt ion + ATP + H2O <=> Cob(II)yrinate a,c diamide + Orthophosphate + ADP + H+ (R05227, EC 6.6.1.2). Catalysed by cobaltochelatase CobN: cobN (H7F38_22165).

[Further reactions]
  Cobalt-sirohydrochlorin => Cobalt-factor III. Cobalt-sirohydrochlorin + S-Adenosyl-L-methionine <=> Cobalt-factor III + S-Adenosyl-L-homocysteine (R05808, EC 2.1.1.151). Catalysed by precorrin-2 C20-methyltransferase / precorrin-3B C17-methyltransferase: H7F38_21845.
  Cobalt-precorrin 4 => Cobalt-precorrin 5A. Cobalt-precorrin 4 + S-Adenosyl-L-methionine <=> Cobalt-precorrin 5A + S-Adenosyl-L-homocysteine (R05810, EC 2.1.1.271). Catalysed by precorrin-4/cobalt-precorrin-4 C11-methyltransferase: H7F38_21810.
  Cobalt-precorrin 6 => Cobalt-dihydro-precorrin 6. Cobalt-precorrin 6 + NADH + H+ <=> Cobalt-dihydro-precorrin 6 + NAD+ (R05812, EC 1.3.1.106). Catalysed by precorrin-6A/cobalt-precorrin-6A reductase: H7F38_21760.
  Cobalt-dihydro-precorrin 6 => Cobalt-precorrin 7. Cobalt-dihydro-precorrin 6 + S-Adenosyl-L-methionine <=> Cobalt-precorrin 7 + S-Adenosyl-L-homocysteine + CO2 (R07774, EC 2.1.1.196). Catalysed by precorrin-6B C5,15-methyltransferase / cobalt-precorrin-6B C5,C15-methyltransferase: cbiE.
  Cobalt-precorrin 7 => Cobalt-precorrin 8. Cobalt-precorrin 7 + S-Adenosyl-L-methionine <=> Cobalt-precorrin 8 + S-Adenosyl-L-homocysteine (R07775, EC 2.1.1.289). Catalysed by precorrin-6B C5,15-methyltransferase / cobalt-precorrin-6B C5,C15-methyltransferase: cbiE.
  Cobalt-precorrin 8 <=> Cobyrinate (R05814, EC 5.4.99.60). Catalysed by precorrin-8X/cobalt-precorrin-8 methylmutase: H7F38_21850.
  Cobyrinate => Cob(II)yrinate a,c diamide. Cobyrinate + 2 L-Glutamine + 2 ATP + 2 H2O <=> Cob(II)yrinate a,c diamide + 2 L-Glutamate + 2 ADP + 2 Orthophosphate (R05815, EC 6.3.5.11). Catalysed by cobyrinic acid a,c-diamide synthase: H7F38_21790.
  Cob(I)yrinate a,c diamide => Adenosyl cobyrinate a,c diamide. Cob(I)yrinate a,c diamide + ATP <=> Adenosyl cobyrinate a,c diamide + Triphosphate (R05220, EC 2.5.1.17). Catalysed by cob(I)alamin adenosyltransferase: H7F38_18300; cob(I)alamin adenosyltransferase: cobO.
  Uroporphyrinogen I => Coproporphyrinogen I. Uroporphyrinogen I <=> Coproporphyrinogen I + 4 CO2 (R04972, EC 4.1.1.37). Catalysed by uroporphyrinogen decarboxylase: hemE.
  Protoporphyrin => Magnesium protoporphyrin. ATP + Protoporphyrin + Magnesium cation + H2O <=> ADP + Orthophosphate + Magnesium protoporphyrin + 2 H+ (R03877, EC 6.6.1.1). Catalysed by magnesium chelatase subunit D: H7F38_21800; magnesium chelatase subunit I: H7F38_06750.
  Biliverdin => Bilirubin. Bilirubin + Oxidised coenzyme F420-(gamma-Glu)n <=> Biliverdin + Reduced coenzyme F420-(gamma-Glu)n (R12481, EC 1.3.98.-). Catalysed by F420H(2)-dependent biliverdin reductase: H7F38_22190.
  Heme => Heme O. Heme + H2O + trans,trans-Farnesyl diphosphate <=> Heme O + Diphosphate (R07411, EC 2.5.1.141). Catalysed by heme o synthase: H7F38_17530.
  Heme O => Heme A. Heme O + H2O + 2 Acceptor <=> Heme A + 2 Reduced acceptor (R07412, EC 1.17.99.9). Catalysed by heme a synthase: H7F38_17520.
  Cob(I)alamin => Cobamide coenzyme. ATP + Cob(I)alamin <=> Triphosphate + Cobamide coenzyme (R01492, EC 2.5.1.17). Catalysed by cob(I)alamin adenosyltransferase: H7F38_18300; cob(I)alamin adenosyltransferase: cobO.
  Cobinamide => Adenosyl cobinamide. ATP + Cobinamide <=> Triphosphate + Adenosyl cobinamide (R07268, EC 2.5.1.17). Catalysed by cob(I)alamin adenosyltransferase: H7F38_18300; cob(I)alamin adenosyltransferase: cobO.

[Modules complete in this genome]
  Cobalamin biosynthesis, cobyrinate a,c-diamide => cobalamin (M00122)
  Siroheme biosynthesis, glutamyl-tRNA => siroheme (M00846)
  Heme biosynthesis, bacteria, glutamyl-tRNA => coproporphyrin III => heme (M00926)
